Ascorbate and aldarate metabolism - Halobacteriovorax marinus
KEGG pathway bmx00053
Organism: Halobacteriovorax marinus (Prokaryotes > Bacteria > Bdellovibrionota > Halobacteriovorax)
Derived from the reference map by orthology, which does not show that the pathway is active here.
Class: Metabolism > Carbohydrate metabolism

Reactions
- UDP-glucose => UDP-glucuronate. UDP-glucose + H2O + 2 NAD+ <=> UDP-glucuronate + 2 NADH + 2 H+ (R00286, EC 1.1.1.22). Catalysed by UDPglucose 6-dehydrogenase: udg (BMS_2956).
- D-Glucuronolactone <=> D-Glucarate. D-Glucuronolactone + NAD+ + 2 H2O <=> D-Glucarate + NADH + H+ (R02957, EC 1.2.1.3). Catalysed by aldehyde dehydrogenase (NAD+): aldH (BMS_0185).
- 2,5-Dioxopentanoate <=> 2-Oxoglutarate. 2,5-Dioxopentanoate + NADP+ + H2O <=> 2-Oxoglutarate + NADPH + H+ (R00264, EC 1.2.1.3). Catalysed by aldehyde dehydrogenase (NAD+): aldH.
- 5-Dehydro-4-deoxy-D-glucarate <=> 2-Hydroxy-3-oxopropanoate + Pyruvate. 5-Dehydro-4-deoxy-D-glucarate <=> Pyruvate + 2-Hydroxy-3-oxopropanoate (R02754, EC 4.1.2.20). Catalysed by 2-dehydro-3-deoxyglucarate aldolase: hpaI (BMS_0399).
- 2-Hydroxy-3-oxopropanoate + Pyruvate <=> 2-Dehydro-3-deoxy-D-glucarate (R03277, EC 4.1.2.20). Catalysed by 2-dehydro-3-deoxyglucarate aldolase: hpaI.
